Strigolactone biosynthesis

Organism: Lupinus angustifolius
Source: Plant Reactome R-LAN-5367729; GO: strigolactone biosynthetic process (GO:1901601)

Inferred computationally, by protein orthology, from the curated rice pathway; names of forms and residue numbers follow that pathway's proteins.

Part of: Hormone signaling, transport, and metabolism; Strigolactone signaling

Steps (the source gives no order; links and order are inferred where one step's product is used by another):

(1) beta-carotene [plastid stroma]->9-cis-beta-carotene [plastid stroma]
Equation: beta-carotene => 9-cis-beta-carotene
Takes place in: plastid stroma
Enzyme or catalyst: Homologues of D27, cis-trans isomerase activity (EC 5.2)
Where:
  Homologues of D27 = any of LOC109355817, LOC109354828
Leads to: step 2

(2) 9-cis-beta-carotene [plastid stroma]->9-cis-10'-apo-beta-carotenal [plastid stroma]
Equation: 9-cis-beta-carotene + O2 => 9-cis-10'-apo-beta-carotenal + beta-ionone
Takes place in: plastid stroma
Enzyme or catalyst: LOC109339995, oxidoreductase activity, acting on single donors with incorporation of molecular oxygen, incorporation of two atoms of oxygen (EC 1.13.11)
Leads to: step 3

(3) 9-cis-10'-apo-beta-carotenal [plastid stroma]->(2E,4E,6E)-7-hydroxy-4-methylhepta-2,4,6-trienal [plastid stroma]
Equation: 9-cis-10'-apo-beta-carotenal + 2 O2 => (2E,4E,6E)-7-hydroxy-4-methylhepta-2,4,6-trienal + carlactone
Takes place in: plastid stroma
Enzyme or catalyst: LOC109339284, oxidoreductase activity, acting on single donors with incorporation of molecular oxygen, incorporation of two atoms of oxygen (EC 1.13.11)

Participating genes (4): LOC109339284, LOC109339995, LOC109354828, LOC109355817